UDP-α-D-xylose biosynthesis

Organism: Rosa multiflora
Source: RmultifloraCyc enzyme list, placed on PMN pathways by enzyme name (computationally predicted pathway/genome database)

Identifier: PWY-4821
Synonyms: UDP-xylose biosynthesis; UDP-D-xylose biosynthesis
Pathway class: UDP-sugar Biosynthesis
Part of: UDP-sugars interconversion
Sub-pathways: UDP-α-D-glucuronate biosynthesis (from UDP-glucose)
Linked pathways: UDP-α-D-glucose -> UDP-α-D-glucose biosynthesis I
Evidence in the reference record: computational

Summary (from the reference record of this pathway):
General Information: UDP-xylose (UDP-Xyl) is a nucleotide sugar involved in the synthesis of diverse plant cell wall hemicellulose (xyloglucan, xylan) and minor plant metabolites. Moreover, UDP-Xyl is required for the synthesis of glycoproteins, animal proteoglycans and fungal polysaccharides (for review see [PMID 12481102]). This Pathway in Plants: In plants, the biosynthesis of UDP-Xyl occurs both in the cytosol and in membrane-bound compartments. The major biosynthesis route occurs through the conversion of UDP-glucose (UDP-Glc). This conversion involves two enzymatic steps: the oxidation of UDP-Glc to UDP-glucuronate (UDP-GlcA) by a UDP-Glc dehydrogenase and the subsequent decarboxylation to UDP-Xyl by a UDP-GlcA decarboxylase. Regulation of these enzymes is important in understanding the partitioning of carbon into hemicellulose away from starch, sucrose and cellulose, which are irreversible processes. Biochemical evidence suggests that the timing of expression of UDP-Glc dehydrogenase and to some extent that of UDP-GlcA decarboxylase may control the flux of carbon into hemicellulose in vascular differentiating tissues. Key Notes on the Enzymes: In plants, two different types of UDP-Glc dehydrogenases have been identified so far: the first type, exemplified by the UDP-Glc dehydrogenase isolated from soybean nodules [PMID 8938413], has a unique catalytic activity towards UDP-Glc (EC 1.1.1.22); the second type exemplified by the mammalian-like tobacco dehydrogenase [PMID 15821883] has dual dehydrogenase activities towards UDP-Glc (EC 1.1.1.22) and ethanol (EC 1.1.1.1). Similarly, biochemical analysis of UDP-glucuronate decarboxylases suggests that this enzyme may come in different forms [PMID 15821883].

Reactions in order:
[UDP-α-D-glucuronate biosynthesis (from UDP-glucose)]
1. UDP-α-D-glucose + H2O + 2 NAD+ => UDP-α-D-glucuronate + 2 NADH + 3 H+ (EC 1.1.1.22; UGD-RXN)
   enzyme: UDP-glucose 6-dehydrogenase, encoded by RMU_SC0000014.1_G000040, RMU_SC0006646.1_G000010, RMU_SC0001211.1_G000083, RMU_SC0001817.1_G000008, RMU_SC0002200.1_G000046, RMU_SC0010917.1_G000019, RMU_CO8409269.1_G000001
2. UDP-α-D-glucuronate + H+ => UDP-α-D-xylose + CO2 (EC 4.1.1.35; UDP-GLUCURONATE-DECARBOXYLASE-RXN)
   enzyme: UDP-xylose synthase, encoded by RMU_SC0000028.1_G000026, RMU_SC0000029.1_G000042, RMU_SC0000031.1_G000037, RMU_SC0000202.1_G000030, RMU_SC0006139.1_G000003, RMU_SC0000830.1_G000041, RMU_SC0001617.1_G000005, RMU_SC0001793.1_G000026, RMU_SC0007802.1_G000009, RMU_SC0007876.1_G000002, RMU_SC0002321.1_G000009, RMU_SC0002724.1_G000023, RMU_SC0003306.1_G000005, RMU_CO8183428.1_G000001, RMU_SC0003454.1_G000017, RMU_SC0003500.1_G000032, RMU_SC0003500.1_G000033, RMU_SC0003941.1_G000011, RMU_CO8291503.1_G000001, RMU_SC0004602.1_G000046, RMU_SC0004849.1_G000008, RMU_SC0005126.1_G000004, RMU_SSC0000243.1_G000028, RMU_SSC0000250.1_G000016, RMU_SSC0000309.1_G000038

Genes (32): RMU_SC0000014.1_G000040, RMU_SC0006646.1_G000010, RMU_SC0001211.1_G000083, RMU_SC0001817.1_G000008, RMU_SC0002200.1_G000046, RMU_SC0010917.1_G000019, RMU_CO8409269.1_G000001, RMU_SC0000028.1_G000026, RMU_SC0000029.1_G000042, RMU_SC0000031.1_G000037, RMU_SC0000202.1_G000030, RMU_SC0006139.1_G000003, RMU_SC0000830.1_G000041, RMU_SC0001617.1_G000005, RMU_SC0001793.1_G000026, RMU_SC0007802.1_G000009, RMU_SC0007876.1_G000002, RMU_SC0002321.1_G000009, RMU_SC0002724.1_G000023, RMU_SC0003306.1_G000005, RMU_CO8183428.1_G000001, RMU_SC0003454.1_G000017, RMU_SC0003500.1_G000032, RMU_SC0003500.1_G000033, RMU_SC0003941.1_G000011, RMU_CO8291503.1_G000001, RMU_SC0004602.1_G000046, RMU_SC0004849.1_G000008, RMU_SC0005126.1_G000004, RMU_SSC0000243.1_G000028, RMU_SSC0000250.1_G000016, RMU_SSC0000309.1_G000038
